African trypanosomiasis - Ovis aries (sheep)
KEGG pathway oas05143
Organism: Ovis aries (sheep) (Eukaryotes > Animals > Mammals > Artiodactyla)
Projected from a reference pathway through KEGG orthologs, so not all of it need apply to this organism.
Class: Human Diseases > Infectious disease: parasitic

Trypanosoma brucei, the parasite responsible for African trypanosomiasis (sleeping sickness), are spread by the tsetse fly in sub-Saharan Africa. The parasites are able to pass through the blood-brain barrier and cause neurological damage by inducing cytokines like TNF alpha, IFN gamma, and IL1. These cytokines and other metabolites such as nitric oxide and somnogenic prostaglandin D2 disturb circadian rhythms in patients with African trypanosomiasis.

Interactions and regulation (reference wiring, genes placed by orthology)
  Key: -> activation, -| inhibition, => induced expression, =| repressed expression, --- binding, -+- dissociation, ..> indirect effect, -/- lost interaction, ... state change.
  TNF => 101113636 [VCAM1]/101114226 [VCAM1]; SELE; ICAM1
  FASLG -> FAS (binding/association)
  TLR9 -> MYD88
  THOP1 -| KNG1
  IFNG => ICAM1; IDO1/IDO2
  F2RL1 -> GNAQ
  GNAQ -> PLCB1 group (PLCB1, PLCB4, PLCB2, PLCB3) (indirect effect)
  PLCB1 group -> PRKCA/PRKCB/PRKCG (indirect effect) via Calcium cation

Genes
  IDO1 (100196903): indoleamine 2,3-dioxygenase 1 [K00463; EC 1.13.11.52]
  IDO2 (101120548): indoleamine 2,3-dioxygenase 2 isoform X1 [K00463; EC 1.13.11.52]
  THOP1 (101119557): thimet oligopeptidase [K01392; EC 3.4.24.15]
  PRKCA (101110074): protein kinase C alpha type isoform X1 [K02677; EC 2.7.11.13]
  TNF (443540): tumor necrosis factor [K03156]
  KNG1 (101112781): kininogen-1 isoform X1 [K03898]
  F2RL1 (101106266): coagulation factor II (thrombin) receptor-like 1 [K04234]
  FASLG (100135696): tumor necrosis factor ligand superfamily member 6 [K04389]
  FAS (100144426): tumor necrosis factor receptor superfamily member 6 precursor [K04390]
  IL1B (443539): interleukin-1 beta precursor [K04519]
  GNAQ (101112295): guanine nucleotide-binding protein G(q) subunit alpha [K04634]
  IFNG (443396): interferon gamma precursor [K04687]
  MYD88 (678682): myeloid differentiation primary response protein MyD88 [K04729]
  IL6 (443406): interleukin-6 precursor [K05405]
  IL12A (443064): interleukin-12 subunit alpha precursor [K05406]
  IL12B (443472): interleukin-12 subunit beta precursor [K05425]
  IL10 (443342): interleukin-10 precursor [K05443]
  IL18 (443206): interleukin-18 [K05482]
  PLCB1 (101103585): 1-phosphatidylinositol 4,5-bisphosphate phosphodiesterase beta-1 isoform X1 [K05858; EC 3.1.4.11]
  PLCB4 (101106864): 1-phosphatidylinositol 4,5-bisphosphate phosphodiesterase beta-4 isoform X9 [K05858; EC 3.1.4.11]
  PLCB2 (101113074): 1-phosphatidylinositol 4,5-bisphosphate phosphodiesterase beta-2 isoform X1 [K05858; EC 3.1.4.11]
  PLCB3 (101116105): 1-phosphatidylinositol 4,5-bisphosphate phosphodiesterase beta-3 [K05858; EC 3.1.4.11]
  LAMA4 (101107969): laminin subunit alpha-4 isoform X2 [K06241]
  ICAM1 (443045): intercellular adhesion molecule 1 precursor [K06490]
  SELE (443127): E-selectin [K06494]
  101113636: vascular cell adhesion protein 1 [K06527]
  101114226: vascular cell adhesion protein 1-like isoform X1 [K06527]
  101113211: immunoglobulin heavy chain [K06856]
  APOA1 (101117785): apolipoprotein A-I [K08757]
  TLR9 (494547): toll-like receptor 9 precursor [K10161]
  NPPA (100294648): natriuretic peptides A precursor [K12334]
  101108797: hemoglobin subunit alpha-1 [K13822]
  114110673: hemoglobin subunit alpha-1 [K13822]
  HBB (100049064): hemoglobin subunit beta [K13823]
  101106199: hemoglobin fetal subunit beta [K13823]
  PRKCB (101118410): protein kinase C beta type isoform X1 [K19662; EC 2.7.11.13]
  PRKCG (101116423): protein kinase C gamma type [K19663; EC 2.7.11.13]
